Iron-sulfur cluster biosynthesis in [Clostridium] cellulosi

Class: Cofactor biosynthesis. Proteins placed by automatic annotation (unreviewed entries).

Member: cysteine desulfurase (EC 2.8.1.7). Genes: iscS1 (CCDG5_0687, A0A078KJL1)
  (sulfur carrier)-H + L-cysteine = (sulfur carrier)-SH + L-alanine [RHEA:43892]
